Organism: Trifolium pratense
Source: MapMan bin assignment (PLAZA 5.0)

Genes assigned to this bin (1):
- TPR.G10071

MapMan bin: Cell cycle organisation > cytokinesis > phragmoplast microtubule organization > microtubule-based motor protein (Kinesin-10)
Identifier: 13.4.3.4
Parent bin: Cell cycle organisation > cytokinesis > phragmoplast microtubule organization
